Organism: Anthoceros agrestis
Source: MapMan bin assignment (PLAZA 5.0)

Subgroup 1 (4):
AagrBONN_evm.TU.Sc2ySwM_228.1147 AagrBONN_evm.TU.Sc2ySwM_344.3656 AagrBONN_evm.TU.Sc2ySwM_362.1757 AagrBONN_evm.TU.Sc2ySwM_362.2336

Decapping complex (3):
AagrBONN_evm.TU.Sc2ySwM_228.5719, AagrBONN_evm.TU.Sc2ySwM_228.4941, AagrBONN_evm.TU.Sc2ySwM_344.4851

XRN4-exoribonuclease cofactor (1):
AagrBONN_evm.TU.Sc2ySwM_117.2161

Helicase (1):
AagrBONN_evm.TU.Sc2ySwM_117.4110

Exoribonuclease (1):
AagrBONN_evm.TU.Sc2ySwM_362.2946

MapMan bin: RNA processing > RNA surveillance > mRNA deadenylation-dependent decay
Identifier: 16.4.2
Parent bin: RNA processing > RNA surveillance
Child terms with annotated genes: RNA processing > RNA surveillance > mRNA deadenylation-dependent decay > mRNA deadenylation (4); RNA processing > RNA surveillance > mRNA deadenylation-dependent decay > mRNA decapping complex (3); RNA processing > RNA surveillance > mRNA deadenylation-dependent decay > XRN4-exoribonuclease cofactor (LARP1) (1); RNA processing > RNA surveillance > mRNA deadenylation-dependent decay > mRNA helicase (DHH1/DDX6) (1); RNA processing > RNA surveillance > mRNA deadenylation-dependent decay > exoribonuclease (SOV) (1)
